Chromatin organisation > nucleosome remodeling > ALC1 chromatin remodeling complex > ATPase component ALC1
Cucumis sativus, MapMan bin assignment (MapMan store resource 536)

Identifier: 12.4.5.1
Parent bin: Chromatin organisation > nucleosome remodeling > ALC1 chromatin remodeling complex

Genes assigned to this bin (1):
- csav3_6g008630
